Pathway: Lipoic acid metabolism - Cytobacillus solani
KEGG pathway csoa00785
Organism: Cytobacillus solani (Prokaryotes > Bacteria > Bacilli > Cytobacillus)
Genes are placed on KEGG's reference pathway by orthology. The organism may not use every step.
Only part of this genome's gene assignments is listed here.
Class: Metabolism > Metabolism of cofactors and vitamins

Pyruvate oxidation, pyruvate => acetyl-CoA (module M00307, complete in this genome)
1) Pyruvate + Thiamin diphosphate => 2-(alpha-Hydroxyethyl)thiamine diphosphate. Pyruvate + Thiamin diphosphate <=> 2-(alpha-Hydroxyethyl)thiamine diphosphate + CO2 (R00014, EC 1.2.4.1). Catalysed by pyruvate dehydrogenase E1 component subunit alpha: pdhA (LIS82_10405); pyruvate dehydrogenase E1 component subunit beta: LIS82_10410.
2) 2-(alpha-Hydroxyethyl)thiamine diphosphate + Enzyme N6-(lipoyl)lysine <=> [Dihydrolipoyllysine-residue acetyltransferase] S-acetyldihydrolipoyllysine + Thiamin diphosphate (R03270, EC 1.2.4.1). Catalysed by pyruvate dehydrogenase E1 component subunit alpha: pdhA; pyruvate dehydrogenase E1 component subunit beta: LIS82_10410.
3) [Dihydrolipoyllysine-residue acetyltransferase] S-acetyldihydrolipoyllysine => Acetyl-CoA + Enzyme N6-(dihydrolipoyl)lysine. Acetyl-CoA + Enzyme N6-(dihydrolipoyl)lysine <=> CoA + [Dihydrolipoyllysine-residue acetyltransferase] S-acetyldihydrolipoyllysine (R02569, EC 2.3.1.12). Catalysed by pyruvate dehydrogenase E2 component (dihydrolipoyllysine-residue acetyltransferase): LIS82_10415, LIS82_12740.
- Alternative to steps 1-3: Pyruvate => Acetyl-CoA. Pyruvate + CoA + NAD+ <=> Acetyl-CoA + CO2 + NADH + H+ (R00209, EC 1.2.1.104). Catalysed by pyruvate dehydrogenase E1 component subunit alpha: pdhA; pyruvate dehydrogenase E1 component subunit beta: LIS82_10410; dihydrolipoyl dehydrogenase: lpdA (LIS82_10420), lpdA (LIS82_18925); pyruvate dehydrogenase E2 component (dihydrolipoyllysine-residue acetyltransferase): LIS82_10415, LIS82_12740. Alternatively: 2 Reduced ferredoxin + Acetyl-CoA + CO2 + 2 H+ <=> 2 Oxidized ferredoxin + Pyruvate + CoA (R01196, EC 1.2.7.1). Catalysed by pyruvate ferredoxin oxidoreductase alpha subunit: LIS82_10125; pyruvate ferredoxin oxidoreductase gamma subunit: LIS82_10120.
4) Enzyme N6-(dihydrolipoyl)lysine <=> Enzyme N6-(lipoyl)lysine. Enzyme N6-(dihydrolipoyl)lysine + NAD+ <=> Enzyme N6-(lipoyl)lysine + NADH + H+ (R07618, EC 1.8.1.4). Catalysed by dihydrolipoyl dehydrogenase: lpdA.

Glycine cleavage system (module M00621, complete in this genome)
1) Glycine + Lipoylprotein <=> [Protein]-S8-aminomethyldihydrolipoyllysine + CO2 (R03425, EC 1.4.4.2). Catalysed by glycine cleavage system P protein (glycine dehydrogenase) subunit 1: gcvPA (LIS82_04815), gcvPA (LIS82_11870), gcvPA (LIS82_19185), gcvPA (LIS82_27045); glycine cleavage system P protein (glycine dehydrogenase) subunit 2: gcvPB (LIS82_04820), gcvPB (LIS82_11875), gcvPB (LIS82_19180), gcvPB (LIS82_27050).
2) [Protein]-S8-aminomethyldihydrolipoyllysine + Tetrahydrofolate <=> Dihydrolipoylprotein + 5,10-Methylenetetrahydrofolate + Ammonia (R04125, EC 2.1.2.10). Catalysed by glycine cleavage system T protein (aminomethyltransferase): gcvT (LIS82_19190).
3) Dihydrolipoylprotein <=> Lipoylprotein. Dihydrolipoylprotein + NAD+ <=> Lipoylprotein + NADH + H+ (R03815, EC 1.8.1.4). Catalysed by dihydrolipoyl dehydrogenase: lpdA.
4) From the substrate of step 2: Glycine + Tetrahydrofolate => Ammonia + 5,10-Methylenetetrahydrofolate. Glycine + Tetrahydrofolate + NAD+ <=> 5,10-Methylenetetrahydrofolate + Ammonia + CO2 + NADH + H+ (R01221, EC 1.4.1.27). Catalysed by glycine cleavage system P protein (glycine dehydrogenase) subunit 1: gcvPA; glycine cleavage system P protein (glycine dehydrogenase) subunit 2: gcvPB; dihydrolipoyl dehydrogenase: lpdA; glycine cleavage system T protein (aminomethyltransferase): gcvT; glycine cleavage system H protein: gcvH (LIS82_23130).

Lipoic acid biosynthesis, animals and bacteria, octanoyl-ACP => dihydrolipoyl-H => dihydrolipoyl-E2 (module M00883, complete in this genome)
1) Octanoyl-[acp] => [Glycine cleavage system H]-N6-octanoyl-L-lysine. Octanoyl-[acp] + Glycine cleavage system H <=> [Glycine cleavage system H]-N6-octanoyl-L-lysine + Acyl-carrier protein (R12428, EC 2.3.1.181). Catalysed by lipoyl(octanoyl) transferase: LIS82_19170.
2) [Glycine cleavage system H]-N6-octanoyl-L-lysine => Dihydrolipoylprotein. [Glycine cleavage system H]-N6-octanoyl-L-lysine + [Fe-S] cluster scaffold protein carrying a [4Fe-4S]2+ cluster + 2 S-Adenosyl-L-methionine + 2 Reduced [2Fe-2S] ferredoxin + 8 H+ <=> Dihydrolipoylprotein + [Fe-S] cluster scaffold protein + 2 Hydrogen sulfide + 4 Fe2+ + 2 L-Methionine + 2 5'-Deoxyadenosine + 2 Oxidized [2Fe-2S] ferredoxin (R12424, EC 2.8.1.8). Catalysed by lipoyl synthase: lipA (LIS82_22755).
3) Dihydrolipoylprotein => Enzyme N6-(dihydrolipoyl)lysine. Dihydrolipoylprotein + Lipoyl-carrier protein E2 <=> Glycine cleavage system H + Enzyme N6-(dihydrolipoyl)lysine (R12432, EC 2.3.1.204). Catalysed by lipoyl-[GcvH]:protein N-lipoyltransferase: LIS82_25510.

Further reactions
- [Lipoyl-carrier protein E2]-N6-octanoyl-L-lysine => Enzyme N6-(dihydrolipoyl)lysine. [Lipoyl-carrier protein E2]-N6-octanoyl-L-lysine + [Fe-S] cluster scaffold protein carrying a [4Fe-4S]2+ cluster + 2 S-Adenosyl-L-methionine + 2 Reduced [2Fe-2S] ferredoxin + 8 H+ <=> Enzyme N6-(dihydrolipoyl)lysine + [Fe-S] cluster scaffold protein + 2 Hydrogen sulfide + 4 Fe2+ + 2 L-Methionine + 2 5'-Deoxyadenosine + 2 Oxidized [2Fe-2S] ferredoxin (R12423, EC 2.8.1.8). Catalysed by lipoyl synthase: lipA.
- Links Enzyme N6-(dihydrolipoyl)lysine + 2-Methylpropanoyl-CoA and [Dihydrolipoyllysine-residue (2-methylpropanoyl)transferase] S-(2-methylpropanoyl)dihydrolipoyllysine. 2-Methylpropanoyl-CoA + Enzyme N6-(dihydrolipoyl)lysine <=> CoA + [Dihydrolipoyllysine-residue (2-methylpropanoyl)transferase] S-(2-methylpropanoyl)dihydrolipoyllysine (R02662, EC 2.3.1.168). Catalysed by 2-oxoisovalerate dehydrogenase E2 component (dihydrolipoyl transacylase): LIS82_18910.
- Links Enzyme N6-(dihydrolipoyl)lysine + (S)-2-Methylbutanoyl-CoA and [Dihydrolipoyllysine-residue (2-methylpropanoyl)transferase] S-(2-methylbutanoyl)dihydrolipoyllysine. (S)-2-Methylbutanoyl-CoA + Enzyme N6-(dihydrolipoyl)lysine <=> CoA + [Dihydrolipoyllysine-residue (2-methylpropanoyl)transferase] S-(2-methylbutanoyl)dihydrolipoyllysine (R03174, EC 2.3.1.168). Catalysed by 2-oxoisovalerate dehydrogenase E2 component (dihydrolipoyl transacylase): LIS82_18910.
- Links Enzyme N6-(dihydrolipoyl)lysine + 3-Methylbutanoyl-CoA and [Dihydrolipoyllysine-residue (2-methylpropanoyl)transferase] S-(3-methylbutanoyl)dihydrolipoyllysine. 3-Methylbutanoyl-CoA + Enzyme N6-(dihydrolipoyl)lysine <=> CoA + [Dihydrolipoyllysine-residue (2-methylpropanoyl)transferase] S-(3-methylbutanoyl)dihydrolipoyllysine (R04097, EC 2.3.1.168). Catalysed by 2-oxoisovalerate dehydrogenase E2 component (dihydrolipoyl transacylase): LIS82_18910.
- 2-Oxoglutarate + Thiamin diphosphate => 3-Carboxy-1-hydroxypropyl-ThPP. 2-Oxoglutarate + Thiamin diphosphate <=> 3-Carboxy-1-hydroxypropyl-ThPP + CO2 (R00621, EC 1.2.4.2). Catalysed by 2-oxoglutarate dehydrogenase E1 component: LIS82_14405.
- 3-Carboxy-1-hydroxypropyl-ThPP + Enzyme N6-(lipoyl)lysine <=> [Dihydrolipoyllysine-residue succinyltransferase] S-succinyldihydrolipoyllysine + Thiamin diphosphate (R03316, EC 1.2.4.2). Catalysed by 2-oxoglutarate dehydrogenase E1 component: LIS82_14405.
- Links Thiamin diphosphate + 3-Methyl-2-oxobutanoic acid and 2-Methyl-1-hydroxypropyl-ThPP. 3-Methyl-2-oxobutanoic acid + Thiamin diphosphate <=> 2-Methyl-1-hydroxypropyl-ThPP + CO2 (R07599, EC 1.2.4.4). Catalysed by 2-oxoisovalerate dehydrogenase E1 component subunit alpha: pdhA (LIS82_12730), LIS82_18920; 2-oxoisovalerate dehydrogenase E1 component subunit beta: LIS82_12735, LIS82_18915.
- Links 2-Methyl-1-hydroxypropyl-ThPP + Enzyme N6-(lipoyl)lysine and Thiamin diphosphate + [Dihydrolipoyllysine-residue (2-methylpropanoyl)transferase] S-(2-methylpropanoyl)dihydrolipoyllysine. 2-Methyl-1-hydroxypropyl-ThPP + Enzyme N6-(lipoyl)lysine <=> [Dihydrolipoyllysine-residue (2-methylpropanoyl)transferase] S-(2-methylpropanoyl)dihydrolipoyllysine + Thiamin diphosphate (R07600, EC 1.2.4.4). Catalysed by 2-oxoisovalerate dehydrogenase E1 component subunit alpha: pdhA, LIS82_18920; 2-oxoisovalerate dehydrogenase E1 component subunit beta: LIS82_12735, LIS82_18915.
- Links Thiamin diphosphate + 4-Methyl-2-oxopentanoate and 3-Methyl-1-hydroxybutyl-ThPP. 4-Methyl-2-oxopentanoate + Thiamin diphosphate <=> 3-Methyl-1-hydroxybutyl-ThPP + CO2 (R07601, EC 1.2.4.4). Catalysed by 2-oxoisovalerate dehydrogenase E1 component subunit alpha: pdhA, LIS82_18920; 2-oxoisovalerate dehydrogenase E1 component subunit beta: LIS82_12735, LIS82_18915.
- Links 3-Methyl-1-hydroxybutyl-ThPP + Enzyme N6-(lipoyl)lysine and Thiamin diphosphate + [Dihydrolipoyllysine-residue (2-methylpropanoyl)transferase] S-(3-methylbutanoyl)dihydrolipoyllysine. 3-Methyl-1-hydroxybutyl-ThPP + Enzyme N6-(lipoyl)lysine <=> [Dihydrolipoyllysine-residue (2-methylpropanoyl)transferase] S-(3-methylbutanoyl)dihydrolipoyllysine + Thiamin diphosphate (R07602, EC 1.2.4.4). Catalysed by 2-oxoisovalerate dehydrogenase E1 component subunit alpha: pdhA, LIS82_18920; 2-oxoisovalerate dehydrogenase E1 component subunit beta: LIS82_12735, LIS82_18915.
- Links Thiamin diphosphate + (S)-3-Methyl-2-oxopentanoic acid and 2-Methyl-1-hydroxybutyl-ThPP. (S)-3-Methyl-2-oxopentanoic acid + Thiamin diphosphate <=> 2-Methyl-1-hydroxybutyl-ThPP + CO2 (R07603, EC 1.2.4.4). Catalysed by 2-oxoisovalerate dehydrogenase E1 component subunit alpha: pdhA, LIS82_18920; 2-oxoisovalerate dehydrogenase E1 component subunit beta: LIS82_12735, LIS82_18915.
- Links 2-Methyl-1-hydroxybutyl-ThPP + Enzyme N6-(lipoyl)lysine and Thiamin diphosphate + [Dihydrolipoyllysine-residue (2-methylpropanoyl)transferase] S-(2-methylbutanoyl)dihydrolipoyllysine. 2-Methyl-1-hydroxybutyl-ThPP + Enzyme N6-(lipoyl)lysine <=> [Dihydrolipoyllysine-residue (2-methylpropanoyl)transferase] S-(2-methylbutanoyl)dihydrolipoyllysine + Thiamin diphosphate (R07604, EC 1.2.4.4). Catalysed by 2-oxoisovalerate dehydrogenase E1 component subunit alpha: pdhA, LIS82_18920; 2-oxoisovalerate dehydrogenase E1 component subunit beta: LIS82_12735, LIS82_18915.
- [Dihydrolipoyllysine-residue succinyltransferase] S-glutaryldihydrolipoyllysine => Enzyme N6-(dihydrolipoyl)lysine + Glutaryl-CoA. Glutaryl-CoA + Enzyme N6-(dihydrolipoyl)lysine <=> CoA + [Dihydrolipoyllysine-residue succinyltransferase] S-glutaryldihydrolipoyllysine (R02571, EC 2.3.1.61). Catalysed by 2-oxoglutarate dehydrogenase E2 component (dihydrolipoamide succinyltransferase): odhB (LIS82_14400).
- [Dihydrolipoyllysine-residue succinyltransferase] S-succinyldihydrolipoyllysine => Succinyl-CoA + Enzyme N6-(dihydrolipoyl)lysine. Succinyl-CoA + Enzyme N6-(dihydrolipoyl)lysine <=> CoA + [Dihydrolipoyllysine-residue succinyltransferase] S-succinyldihydrolipoyllysine (R02570, EC 2.3.1.61). Catalysed by 2-oxoglutarate dehydrogenase E2 component (dihydrolipoamide succinyltransferase): odhB.
- (R)-Lipoate => Lipoyl-AMP. ATP + (R)-Lipoate <=> Diphosphate + Lipoyl-AMP (R07770, EC 6.3.1.20). Catalysed by lipoate---protein ligase: LIS82_08615.
- Octanoic acid => [Lipoyl-carrier protein E2]-N6-octanoyl-L-lysine. ATP + Octanoic acid + Lipoyl-carrier protein E2 <=> [Lipoyl-carrier protein E2]-N6-octanoyl-L-lysine + AMP + Diphosphate (R12429, EC 6.3.1.20). Catalysed by lipoate---protein ligase: LIS82_08615.
- (R)-Lipoate => Lipoylprotein. ATP + (R)-Lipoate + Glycine cleavage system H <=> Lipoylprotein + AMP + Diphosphate (R12433, EC 6.3.1.20). Catalysed by lipoate---protein ligase: LIS82_08615.
- Dihydrolipoate => Dihydrolipoyl-AMP. ATP + Dihydrolipoate <=> Dihydrolipoyl-AMP + Diphosphate (R12434). Catalysed by lipoate---protein ligase: LIS82_08615.
- (R)-Lipoate => Enzyme N6-(lipoyl)lysine. ATP + (R)-Lipoate + Lipoyl-carrier protein E2 <=> Enzyme N6-(lipoyl)lysine + AMP + Diphosphate (R12449, EC 6.3.1.20). Catalysed by lipoate---protein ligase: LIS82_08615.

Modules complete in this genome
- Glycine cleavage system (M00621)
- Pyruvate oxidation, pyruvate => acetyl-CoA (M00307)
- Lipoic acid biosynthesis, animals and bacteria, octanoyl-ACP => dihydrolipoyl-H => dihydrolipoyl-E2 (M00883)
